Tetrahydrofolate biosynthesis in Peteryoungia glycinendophytica

Class: Cofactor biosynthesis. Proteins placed by automatic annotation (unreviewed entries).

Sub-pathway: 2-amino-4-hydroxy-6-hydroxymethyl-7,8-dihydropteridine diphosphate from 7,8-dihydroneopterin triphosphate
Step 3 of 4: dihydroneopterin aldolase (EC 4.1.2.25). Genes: folB (FJQ55_11040, A0A504UCB0)
  7,8-dihydroneopterin = 6-hydroxymethyl-7,8-dihydropterin + glycolaldehyde [RHEA:10540]

Sub-pathway: 7,8-dihydrofolate from 2-amino-4-hydroxy-6-hydroxymethyl-7,8-dihydropteridine diphosphate and 4-aminobenzoate
Step 2 of 2: tetrahydrofolate synthase (EC 6.3.2.17). Genes: FJQ55_16935 (A0A504TXX0)
  (6S)-5,6,7,8-tetrahydrofolyl-(gamma-L-Glu)(n) + L-glutamate + ATP = (6S)-5,6,7,8-tetrahydrofolyl-(gamma-L-Glu)(n+1) + ADP + phosphate + H(+) [RHEA:10580]

Sub-pathway: 5,6,7,8-tetrahydrofolate from 7,8-dihydrofolate
Step 1 of 1: dihydrofolate reductase (EC 1.5.1.3). Genes: FJQ55_11590 (A0A504U8D2)
  (6S)-5,6,7,8-tetrahydrofolate + NADP(+) = 7,8-dihydrofolate + NADPH + H(+) [RHEA:15009]

Not placed at a step:
Other members. Genes: folK (FJQ55_11035, A0A504UA67)
